AGORA2 Eggerthella lenta W1BHI6: Citric acid cycle
Organism: Eggerthella lenta W1BHI6
15 reactions and 78 genes.

1. aconitase (half-reaction A, Citrate hydro-lyase) (ACONTa), EC 4.2.1.3
   Citrate <=> cis-Aconitate + H2O  (cytosol)
   Genes: unknown gene and (Eggerthella_lenta_W1BHI6.CDS.713_CDS or Eggerthella_lenta_W1BHI6.CDS.713)
   MetaNetX MNXR443

2. aconitase (half-reaction B, Isocitrate hydro-lyase) (ACONTb), EC 4.2.1.3
   cis-Aconitate + H2O <=> Isocitrate  (cytosol)
   Genes: (Eggerthella_lenta_W1BHI6.CDS.713 or Eggerthella_lenta_W1BHI6.CDS.713_CDS) and unknown gene
   MetaNetX MNXR30609

3. isocitrate dehydrogenase NAD irreversible (ICDHxi)
   Isocitrate + NAD+ => 2-Oxoglutarate + CO2 + NADH  (cytosol)
   Genes: Eggerthella_lenta_W1BHI6.CDS.712_CDS or Eggerthella_lenta_W1BHI6.CDS.712

4. 2-oxoglutarate synthase (rev) (OOR2r), EC 1.2.7.3
   CO2 + Reduced ferredoxin + Succinyl-CoA <=> 2-Oxoglutarate + CoA + Oxidized ferredoxin + H+  (cytosol)
   Genes: (Eggerthella_lenta_W1BHI6.CDS.459_CDS or Eggerthella_lenta_W1BHI6.CDS.459) or (Eggerthella_lenta_W1BHI6.CDS.461_CDS or Eggerthella_lenta_W1BHI6.CDS.461) or (Eggerthella_lenta_W1BHI6.CDS.460_CDS or Eggerthella_lenta_W1BHI6.CDS.460) or (Eggerthella_lenta_W1BHI6.CDS.458_CDS or Eggerthella_lenta_W1BHI6.CDS.458)
   MetaNetX MNXR84838

5. Oxaloacetate synthase, reversible (OAASr), EC 2.3.3.1, 2.3.3.3, 4.1.3.7
   Citrate + CoA + H+ <=> Acetyl-CoA + H2O + Oxaloacetate  (cytosol)
   Genes: (Eggerthella_lenta_W1BHI6.CDS.2535 or Eggerthella_lenta_W1BHI6.CDS.2535_CDS) or (Eggerthella_lenta_W1BHI6.CDS.2117 or Eggerthella_lenta_W1BHI6.CDS.2117_CDS)
   MetaNetX MNXR1298

6. Malate Dehydrogenase (MDH), EC 1.1.1.299, 1.1.1.37
   L-malate + NAD+ <=> H+ + NADH + Oxaloacetate  (cytosol)
   Genes: (Eggerthella_lenta_W1BHI6.CDS.2262 or Eggerthella_lenta_W1BHI6.CDS.2262_CDS) or (Eggerthella_lenta_W1BHI6.CDS.2262 or Eggerthella_lenta_W1BHI6.CDS.2262_CDS)
   Rhea 21435; KEGG R00342; MetaNetX MNXR101439

7. ITP oxaloacetate carboxy lyase adding ITP phosphoenolpyruvate forming, irreversible (OAACLi)
   ITP(3-) + Oxaloacetate => CO2 + IDP(3-) + Phosphoenolpyruvate  (cytosol)
   Genes: Eggerthella_lenta_W1BHI6.CDS.2884 or Eggerthella_lenta_W1BHI6.CDS.2884_CDS

8. phosphoenolpyruvate carboxykinase (PPCK), EC 4.1.1.49
   ATP + Oxaloacetate => ADP + CO2 + Phosphoenolpyruvate  (cytosol)

9. succinate dehyrdogenase (SUCD4), EC 1.3.99.1
   FADH2 + Ubiquinone-8 <=> FAD + Ubiquinol-8  (cytosol)
   Genes: (Eggerthella_lenta_W1BHI6.CDS.3067_CDS or Eggerthella_lenta_W1BHI6.CDS.3067) and unknown gene
   MetaNetX MNXR84240

10. fumarate reductase (FRD2), EC 1.3.99.1
   Fumarate + Menaquinol 8 => Menaquinone 8 + Succinate  (cytosol)
   Genes: (Eggerthella_lenta_W1BHI6.CDS.3067 or Eggerthella_lenta_W1BHI6.CDS.3067_CDS) or unknown genes and (Eggerthella_lenta_W1BHI6.CDS.1193 or Eggerthella_lenta_W1BHI6.CDS.1015_CDS or Eggerthella_lenta_W1BHI6.CDS.2536 or Eggerthella_lenta_W1BHI6.CDS.2907 or Eggerthella_lenta_W1BHI6.CDS.141_CDS or Eggerthella_lenta_W1BHI6.CDS.1555_CDS or Eggerthella_lenta_W1BHI6.CDS.2453_CDS or Eggerthella_lenta_W1BHI6.CDS.1410_CDS or Eggerthella_lenta_W1BHI6.CDS.2557_CDS or Eggerthella_lenta_W1BHI6.CDS.1557_CDS or Eggerthella_lenta_W1BHI6.CDS.735_CDS or Eggerthella_lenta_W1BHI6.CDS.262 or Eggerthella_lenta_W1BHI6.CDS.2511_CDS or Eggerthella_lenta_W1BHI6.CDS.2023_CDS or Eggerthella_lenta_W1BHI6.CDS.690_CDS or Eggerthella_lenta_W1BHI6.CDS.1642_CDS or Eggerthella_lenta_W1BHI6.CDS.51 or Eggerthella_lenta_W1BHI6.CDS.2452 or Eggerthella_lenta_W1BHI6.CDS.2557 or Eggerthella_lenta_W1BHI6.CDS.2628_CDS or Eggerthella_lenta_W1BHI6.CDS.2536_CDS or Eggerthella_lenta_W1BHI6.CDS.2470_CDS or Eggerthella_lenta_W1BHI6.CDS.1642 or Eggerthella_lenta_W1BHI6.CDS.2933_CDS or Eggerthella_lenta_W1BHI6.CDS.141 or Eggerthella_lenta_W1BHI6.CDS.1885_CDS or Eggerthella_lenta_W1BHI6.CDS.1223 or Eggerthella_lenta_W1BHI6.CDS.2453 or Eggerthella_lenta_W1BHI6.CDS.1223_CDS or Eggerthella_lenta_W1BHI6.CDS.690 or Eggerthella_lenta_W1BHI6.CDS.1555 or Eggerthella_lenta_W1BHI6.CDS.1013 or Eggerthella_lenta_W1BHI6.CDS.2023 or Eggerthella_lenta_W1BHI6.CDS.1593_CDS or Eggerthella_lenta_W1BHI6.CDS.262_CDS or Eggerthella_lenta_W1BHI6.CDS.1885 or Eggerthella_lenta_W1BHI6.CDS.2452_CDS or Eggerthella_lenta_W1BHI6.CDS.1557 or Eggerthella_lenta_W1BHI6.CDS.2933 or Eggerthella_lenta_W1BHI6.CDS.1193_CDS or Eggerthella_lenta_W1BHI6.CDS.735 or Eggerthella_lenta_W1BHI6.CDS.51_CDS or Eggerthella_lenta_W1BHI6.CDS.2907_CDS or Eggerthella_lenta_W1BHI6.CDS.1410 or Eggerthella_lenta_W1BHI6.CDS.1013_CDS or Eggerthella_lenta_W1BHI6.CDS.1015 or Eggerthella_lenta_W1BHI6.CDS.2470 or Eggerthella_lenta_W1BHI6.CDS.1593 or Eggerthella_lenta_W1BHI6.CDS.2628 or Eggerthella_lenta_W1BHI6.CDS.2511)) or (unknown gene and (Eggerthella_lenta_W1BHI6.CDS.3067_CDS or Eggerthella_lenta_W1BHI6.CDS.3067))
   MetaNetX MNXR26704

11. succinate dehydrogenase (SUCD1), EC 1.3.5.2
   FAD + Succinate <=> FADH2 + Fumarate  (cytosol)
   Genes: ((Eggerthella_lenta_W1BHI6.CDS.3067 or Eggerthella_lenta_W1BHI6.CDS.3067_CDS) and unknown genes or (Eggerthella_lenta_W1BHI6.CDS.141_CDS or Eggerthella_lenta_W1BHI6.CDS.2536 or Eggerthella_lenta_W1BHI6.CDS.2907 or Eggerthella_lenta_W1BHI6.CDS.1015_CDS or Eggerthella_lenta_W1BHI6.CDS.1193 or Eggerthella_lenta_W1BHI6.CDS.2453_CDS or Eggerthella_lenta_W1BHI6.CDS.1555_CDS or Eggerthella_lenta_W1BHI6.CDS.2511_CDS or Eggerthella_lenta_W1BHI6.CDS.735_CDS or Eggerthella_lenta_W1BHI6.CDS.262 or Eggerthella_lenta_W1BHI6.CDS.1557_CDS or Eggerthella_lenta_W1BHI6.CDS.2557_CDS or Eggerthella_lenta_W1BHI6.CDS.1410_CDS or Eggerthella_lenta_W1BHI6.CDS.51 or Eggerthella_lenta_W1BHI6.CDS.1642_CDS or Eggerthella_lenta_W1BHI6.CDS.2023_CDS or Eggerthella_lenta_W1BHI6.CDS.690_CDS or Eggerthella_lenta_W1BHI6.CDS.1885_CDS or Eggerthella_lenta_W1BHI6.CDS.1223 or Eggerthella_lenta_W1BHI6.CDS.2536_CDS or Eggerthella_lenta_W1BHI6.CDS.2628_CDS or Eggerthella_lenta_W1BHI6.CDS.2470_CDS or Eggerthella_lenta_W1BHI6.CDS.1642 or Eggerthella_lenta_W1BHI6.CDS.2933_CDS or Eggerthella_lenta_W1BHI6.CDS.141 or Eggerthella_lenta_W1BHI6.CDS.2452 or Eggerthella_lenta_W1BHI6.CDS.2557 or Eggerthella_lenta_W1BHI6.CDS.2023 or Eggerthella_lenta_W1BHI6.CDS.1013 or Eggerthella_lenta_W1BHI6.CDS.690 or Eggerthella_lenta_W1BHI6.CDS.1223_CDS or Eggerthella_lenta_W1BHI6.CDS.1555 or Eggerthella_lenta_W1BHI6.CDS.2453 or Eggerthella_lenta_W1BHI6.CDS.2933 or Eggerthella_lenta_W1BHI6.CDS.2452_CDS or Eggerthella_lenta_W1BHI6.CDS.1557 or Eggerthella_lenta_W1BHI6.CDS.1885 or Eggerthella_lenta_W1BHI6.CDS.1593_CDS or Eggerthella_lenta_W1BHI6.CDS.262_CDS or Eggerthella_lenta_W1BHI6.CDS.2628 or Eggerthella_lenta_W1BHI6.CDS.2511 or Eggerthella_lenta_W1BHI6.CDS.2470 or Eggerthella_lenta_W1BHI6.CDS.1015 or Eggerthella_lenta_W1BHI6.CDS.1013_CDS or Eggerthella_lenta_W1BHI6.CDS.1593 or Eggerthella_lenta_W1BHI6.CDS.2907_CDS or Eggerthella_lenta_W1BHI6.CDS.1410 or Eggerthella_lenta_W1BHI6.CDS.1193_CDS or Eggerthella_lenta_W1BHI6.CDS.735 or Eggerthella_lenta_W1BHI6.CDS.51_CDS)
   MetaNetX MNXR82874

12. fumarate reductase (FRD3), EC 1.3.99.1
   2-Demethylmenaquinol 8 + Fumarate => 2-Demethylmenaquinone 8 + Succinate  (cytosol)
   Genes: (Eggerthella_lenta_W1BHI6.CDS.3067_CDS or Eggerthella_lenta_W1BHI6.CDS.3067) or unknown genes and (Eggerthella_lenta_W1BHI6.CDS.2511_CDS or Eggerthella_lenta_W1BHI6.CDS.735_CDS or Eggerthella_lenta_W1BHI6.CDS.262 or Eggerthella_lenta_W1BHI6.CDS.1557_CDS or Eggerthella_lenta_W1BHI6.CDS.2557_CDS or Eggerthella_lenta_W1BHI6.CDS.1410_CDS or Eggerthella_lenta_W1BHI6.CDS.51 or Eggerthella_lenta_W1BHI6.CDS.1642_CDS or Eggerthella_lenta_W1BHI6.CDS.690_CDS or Eggerthella_lenta_W1BHI6.CDS.2023_CDS or Eggerthella_lenta_W1BHI6.CDS.141_CDS or Eggerthella_lenta_W1BHI6.CDS.2536 or Eggerthella_lenta_W1BHI6.CDS.2907 or Eggerthella_lenta_W1BHI6.CDS.1015_CDS or Eggerthella_lenta_W1BHI6.CDS.1193 or Eggerthella_lenta_W1BHI6.CDS.2453_CDS or Eggerthella_lenta_W1BHI6.CDS.1555_CDS or Eggerthella_lenta_W1BHI6.CDS.2933 or Eggerthella_lenta_W1BHI6.CDS.2452_CDS or Eggerthella_lenta_W1BHI6.CDS.1557 or Eggerthella_lenta_W1BHI6.CDS.1885 or Eggerthella_lenta_W1BHI6.CDS.1593_CDS or Eggerthella_lenta_W1BHI6.CDS.262_CDS or Eggerthella_lenta_W1BHI6.CDS.2628 or Eggerthella_lenta_W1BHI6.CDS.2511 or Eggerthella_lenta_W1BHI6.CDS.2470 or Eggerthella_lenta_W1BHI6.CDS.1013_CDS or Eggerthella_lenta_W1BHI6.CDS.1015 or Eggerthella_lenta_W1BHI6.CDS.1593 or Eggerthella_lenta_W1BHI6.CDS.2907_CDS or Eggerthella_lenta_W1BHI6.CDS.1410 or Eggerthella_lenta_W1BHI6.CDS.1193_CDS or Eggerthella_lenta_W1BHI6.CDS.51_CDS or Eggerthella_lenta_W1BHI6.CDS.735 or Eggerthella_lenta_W1BHI6.CDS.1885_CDS or Eggerthella_lenta_W1BHI6.CDS.1223 or Eggerthella_lenta_W1BHI6.CDS.1642 or Eggerthella_lenta_W1BHI6.CDS.2628_CDS or Eggerthella_lenta_W1BHI6.CDS.2536_CDS or Eggerthella_lenta_W1BHI6.CDS.2470_CDS or Eggerthella_lenta_W1BHI6.CDS.2933_CDS or Eggerthella_lenta_W1BHI6.CDS.141 or Eggerthella_lenta_W1BHI6.CDS.2452 or Eggerthella_lenta_W1BHI6.CDS.2557 or Eggerthella_lenta_W1BHI6.CDS.2023 or Eggerthella_lenta_W1BHI6.CDS.1013 or Eggerthella_lenta_W1BHI6.CDS.1223_CDS or Eggerthella_lenta_W1BHI6.CDS.690 or Eggerthella_lenta_W1BHI6.CDS.1555 or Eggerthella_lenta_W1BHI6.CDS.2453)) or (unknown gene and (Eggerthella_lenta_W1BHI6.CDS.3067_CDS or Eggerthella_lenta_W1BHI6.CDS.3067))
   MetaNetX MNXR69006

13. succinate dehydrogenase (irreversible) (SUCDi), EC 1.3.5.2
   Ubiquinone-8 + Succinate => Fumarate + Ubiquinol-8  (cytosol)
   Genes: (Eggerthella_lenta_W1BHI6.CDS.3067_CDS or Eggerthella_lenta_W1BHI6.CDS.3067) or (unknown gene and (Eggerthella_lenta_W1BHI6.CDS.1410_CDS or Eggerthella_lenta_W1BHI6.CDS.2557_CDS or Eggerthella_lenta_W1BHI6.CDS.1557_CDS or Eggerthella_lenta_W1BHI6.CDS.735_CDS or Eggerthella_lenta_W1BHI6.CDS.262 or Eggerthella_lenta_W1BHI6.CDS.2511_CDS or Eggerthella_lenta_W1BHI6.CDS.2023_CDS or Eggerthella_lenta_W1BHI6.CDS.690_CDS or Eggerthella_lenta_W1BHI6.CDS.1642_CDS or Eggerthella_lenta_W1BHI6.CDS.51 or Eggerthella_lenta_W1BHI6.CDS.1193 or Eggerthella_lenta_W1BHI6.CDS.1015_CDS or Eggerthella_lenta_W1BHI6.CDS.2907 or Eggerthella_lenta_W1BHI6.CDS.2536 or Eggerthella_lenta_W1BHI6.CDS.141_CDS or Eggerthella_lenta_W1BHI6.CDS.1555_CDS or Eggerthella_lenta_W1BHI6.CDS.2453_CDS or Eggerthella_lenta_W1BHI6.CDS.262_CDS or Eggerthella_lenta_W1BHI6.CDS.1593_CDS or Eggerthella_lenta_W1BHI6.CDS.1885 or Eggerthella_lenta_W1BHI6.CDS.1557 or Eggerthella_lenta_W1BHI6.CDS.2452_CDS or Eggerthella_lenta_W1BHI6.CDS.2933 or Eggerthella_lenta_W1BHI6.CDS.51_CDS or Eggerthella_lenta_W1BHI6.CDS.735 or Eggerthella_lenta_W1BHI6.CDS.1193_CDS or Eggerthella_lenta_W1BHI6.CDS.1410 or Eggerthella_lenta_W1BHI6.CDS.2907_CDS or Eggerthella_lenta_W1BHI6.CDS.1593 or Eggerthella_lenta_W1BHI6.CDS.2470 or Eggerthella_lenta_W1BHI6.CDS.1013_CDS or Eggerthella_lenta_W1BHI6.CDS.1015 or Eggerthella_lenta_W1BHI6.CDS.2511 or Eggerthella_lenta_W1BHI6.CDS.2628 or Eggerthella_lenta_W1BHI6.CDS.2557 or Eggerthella_lenta_W1BHI6.CDS.2452 or Eggerthella_lenta_W1BHI6.CDS.141 or Eggerthella_lenta_W1BHI6.CDS.2933_CDS or Eggerthella_lenta_W1BHI6.CDS.2628_CDS or Eggerthella_lenta_W1BHI6.CDS.2536_CDS or Eggerthella_lenta_W1BHI6.CDS.2470_CDS or Eggerthella_lenta_W1BHI6.CDS.1642 or Eggerthella_lenta_W1BHI6.CDS.1223 or Eggerthella_lenta_W1BHI6.CDS.1885_CDS or Eggerthella_lenta_W1BHI6.CDS.2453 or Eggerthella_lenta_W1BHI6.CDS.1555 or Eggerthella_lenta_W1BHI6.CDS.1223_CDS or Eggerthella_lenta_W1BHI6.CDS.690 or Eggerthella_lenta_W1BHI6.CDS.1013 or Eggerthella_lenta_W1BHI6.CDS.2023) and unknown genes and (Eggerthella_lenta_W1BHI6.CDS.3067 or Eggerthella_lenta_W1BHI6.CDS.3067_CDS))
   MetaNetX MNXR69008

14. fumarate reductase (FRD7), EC 1.3.99.1
   Fumarate + Ubiquinol-8 => Ubiquinone-8 + Succinate  (cytosol)

15. Fumarase (FUM), EC 4.2.1.2
   Fumarate + H2O <=> L-malate  (cytosol)
   Genes: (Eggerthella_lenta_W1BHI6.CDS.2257 or Eggerthella_lenta_W1BHI6.CDS.2604 or Eggerthella_lenta_W1BHI6.CDS.2604_CDS or Eggerthella_lenta_W1BHI6.CDS.2257_CDS) or (Eggerthella_lenta_W1BHI6.CDS.2258_CDS or Eggerthella_lenta_W1BHI6.CDS.2258)
   Rhea 12463; KEGG R01082; MetaNetX MNXR99705

Genes: Eggerthella_lenta_W1BHI6.CDS.713_CDS, Eggerthella_lenta_W1BHI6.CDS.713, Eggerthella_lenta_W1BHI6.CDS.3067, Eggerthella_lenta_W1BHI6.CDS.3067_CDS, Eggerthella_lenta_W1BHI6.CDS.1193, Eggerthella_lenta_W1BHI6.CDS.1015_CDS, Eggerthella_lenta_W1BHI6.CDS.2536, Eggerthella_lenta_W1BHI6.CDS.2907, Eggerthella_lenta_W1BHI6.CDS.141_CDS, Eggerthella_lenta_W1BHI6.CDS.1555_CDS, Eggerthella_lenta_W1BHI6.CDS.2453_CDS, Eggerthella_lenta_W1BHI6.CDS.1410_CDS, Eggerthella_lenta_W1BHI6.CDS.2557_CDS, Eggerthella_lenta_W1BHI6.CDS.1557_CDS, Eggerthella_lenta_W1BHI6.CDS.735_CDS, Eggerthella_lenta_W1BHI6.CDS.262, Eggerthella_lenta_W1BHI6.CDS.2511_CDS, Eggerthella_lenta_W1BHI6.CDS.2023_CDS, Eggerthella_lenta_W1BHI6.CDS.690_CDS, Eggerthella_lenta_W1BHI6.CDS.1642_CDS, Eggerthella_lenta_W1BHI6.CDS.51, Eggerthella_lenta_W1BHI6.CDS.2452, Eggerthella_lenta_W1BHI6.CDS.2557, Eggerthella_lenta_W1BHI6.CDS.2628_CDS, Eggerthella_lenta_W1BHI6.CDS.2536_CDS, Eggerthella_lenta_W1BHI6.CDS.2470_CDS, Eggerthella_lenta_W1BHI6.CDS.1642, Eggerthella_lenta_W1BHI6.CDS.2933_CDS, Eggerthella_lenta_W1BHI6.CDS.141, Eggerthella_lenta_W1BHI6.CDS.1885_CDS, Eggerthella_lenta_W1BHI6.CDS.1223, Eggerthella_lenta_W1BHI6.CDS.2453, Eggerthella_lenta_W1BHI6.CDS.1223_CDS, Eggerthella_lenta_W1BHI6.CDS.690, Eggerthella_lenta_W1BHI6.CDS.1555, Eggerthella_lenta_W1BHI6.CDS.1013, Eggerthella_lenta_W1BHI6.CDS.2023, Eggerthella_lenta_W1BHI6.CDS.1593_CDS, Eggerthella_lenta_W1BHI6.CDS.262_CDS, Eggerthella_lenta_W1BHI6.CDS.1885, Eggerthella_lenta_W1BHI6.CDS.2452_CDS, Eggerthella_lenta_W1BHI6.CDS.1557, Eggerthella_lenta_W1BHI6.CDS.2933, Eggerthella_lenta_W1BHI6.CDS.1193_CDS, Eggerthella_lenta_W1BHI6.CDS.735, Eggerthella_lenta_W1BHI6.CDS.51_CDS, Eggerthella_lenta_W1BHI6.CDS.2907_CDS, Eggerthella_lenta_W1BHI6.CDS.1410, Eggerthella_lenta_W1BHI6.CDS.1013_CDS, Eggerthella_lenta_W1BHI6.CDS.1015, Eggerthella_lenta_W1BHI6.CDS.2470, Eggerthella_lenta_W1BHI6.CDS.1593, Eggerthella_lenta_W1BHI6.CDS.2628, Eggerthella_lenta_W1BHI6.CDS.2511, Eggerthella_lenta_W1BHI6.CDS.2257, Eggerthella_lenta_W1BHI6.CDS.2604, Eggerthella_lenta_W1BHI6.CDS.2604_CDS, Eggerthella_lenta_W1BHI6.CDS.2257_CDS, Eggerthella_lenta_W1BHI6.CDS.2258_CDS, Eggerthella_lenta_W1BHI6.CDS.2258, Eggerthella_lenta_W1BHI6.CDS.712_CDS, Eggerthella_lenta_W1BHI6.CDS.712, Eggerthella_lenta_W1BHI6.CDS.2262, Eggerthella_lenta_W1BHI6.CDS.2262_CDS, Eggerthella_lenta_W1BHI6.CDS.2884, Eggerthella_lenta_W1BHI6.CDS.2884_CDS, Eggerthella_lenta_W1BHI6.CDS.2535, Eggerthella_lenta_W1BHI6.CDS.2535_CDS, Eggerthella_lenta_W1BHI6.CDS.2117, Eggerthella_lenta_W1BHI6.CDS.2117_CDS, Eggerthella_lenta_W1BHI6.CDS.459_CDS, Eggerthella_lenta_W1BHI6.CDS.459, Eggerthella_lenta_W1BHI6.CDS.461_CDS, Eggerthella_lenta_W1BHI6.CDS.461, Eggerthella_lenta_W1BHI6.CDS.460_CDS, Eggerthella_lenta_W1BHI6.CDS.460, Eggerthella_lenta_W1BHI6.CDS.458_CDS, Eggerthella_lenta_W1BHI6.CDS.458